Organism: Medicago truncatula
Source: MapMan bin assignment (PLAZA 5.0)

Genes assigned to this bin (3):
- Medtr8g466190
- Medtr5g085270
- Medtr7g106780

MapMan bin: Protein biosynthesis > organelle machinery > mitochondrial ribosome > small ribosomal subunit proteome > component mtRPS19
Identifier: 17.7.1.2.17
Parent bin: Protein biosynthesis > organelle machinery > mitochondrial ribosome > small ribosomal subunit proteome
